Heme O biosynthesis in Archaeoglobus veneficus SNP6

Class: Porphyrin-containing compound metabolism. Proteins placed by automatic annotation (unreviewed entries).

Sub-pathway: heme O from protoheme
Step 1 of 1: heme o synthase (EC 2.5.1.141). Genes: ctaB (Arcve_0215, F2KNM4)
  heme b + (2E,6E)-farnesyl diphosphate + H2O = Fe(II)-heme o + diphosphate [RHEA:28070]
